microRNA family: miR-411-3p (seed AUGUAAC)
Species: Mus musculus
Database: TargetScanHuman 8.0
Description: Members: mmu-miR-379-3p UAUGUAACAUGGUCCACUAACU; mmu-miR-411-3p UAUGUAACACGGUCCACUAACC
Method: default predictions from seed matches in 3' UTRs; a lower score predicts stronger repression; sites lie in this species' sequence aligned to the human 3' UTR, and genes are matched by the human symbol

Cumulative weighted context++ score -0.4 or lower (5):
Tcaim, Fam174a, AL626787.1, FAM133A, Grid2

Score from -0.4 to -0.2 (34):
Zfp280c Fyttd1 Psme3 Csnk2a2 Prr7 Kcnj13 Spock3 Ccdc89 Neto1 Ppp2r2c Ca5b Lhx6 Slc30a1 Atp6v1g1 Ptpn9 Slc35f3 AP000889.3 Fam133b Ccn2 Otp Id4 Ube2v2 Tmx1 Phyhipl Dcun1d5
Sp3 Kcmf1 KIAA0087 Fxr1 Dusp10 Tcf7l2 Pfn2 Plxdc2 Hacd2

Score weaker than -0.2, or not scored (178):
Aak1, Acp1, Adat2, Ago4, Ahsa2, Aida, Alcam, Ankhd1, Ankrd17, Ankrd9, Apbb2, App, Armc8, Azin1, Bach2, Bclaf1, Bnc2, C15orf61, C1orf21, C3orf14, C6orf89, C7orf55-LUC7L2, Cadm1, Cadps, Camk1d,
Camk4, Capn7, Capzb, Ccdc85c, Ccnt2, Cd226, Cdh2, Cdkl2, Cep76, Chd7, Clasp1, Cltc, Cntn4, Ctbp2, Cyp24a1, Cyria, Dact3, Dgkb, Dgkh, Dsel, Dusp8, Dynlt5, Epgn, Erbb4, Esrp1,
Fam167a, Fgf10, Fnbp1l, Foxf1, Foxp2, Gabpa, Gdf6, Gdnf, Gpr173, Heatr5a, Helz, Hhip, Hic2, Hook3, Hoxa13, Hspa4l, Igf1r, Il1rapl1, Isl2, Itgb6, Jmjd1c, Jph4, Kcnb1, Kcnj6, Kcnk10,
Kdm2b, Kdm7a, KIAA1239, Leng9, Lhx9, Lrp2bp, Luc7l2, Map3k21, Mapre2, Matr3, Mef2d, Meis1, Mgat4a, Mideas, Mllt3, Mr1, Mtdh, Mttp, Myo9b, Naa50, Ndufb9, Nme3, Nr4a3, Nrip1, Nrxn3,
Nsun3, Opcml, P2ry1, Pak2, Papolg, Pappa, Pdk3, Pgm3, Phf21a, Phip, Plppr5, Prickle2, Prkar1a, Prkd3, Proser2, Ptprd, Qtman, Rab21, Rassf6, Rbm28, Rc3h1, Rfx6, Rnf150, Rybp, Ryk,
Sall1, Samd4, Sec23ip, Sec24b, Sephs1, Slc12a6, Slc7a11, Sltm, Smad4, Smc3, Smurf1, Smurf2, Snap25, Snd1, Sox12, Spty2d1, Srcin1, Stau2, Sumo2, Tafa1, Tenm4, Tent4b, Tfap2b, Thrb, Thsd4,
Tjp1, Tll2, Tmed9, Tmem170b, Tmod3, Tnpo1, Tnrc6c, Trabd2b, Trib2, Trps1, Tsc22d2, Tshz1, Ube2r2, Ubr5, Ugdh, Uqcc1, Ust, Vat1l, Wdr82, Xpr1, Yipf4, Yy1, Zbtb10, Zdhhc20, Zfhx4,
Zfp532, Zfx, Znrf3
